Carbohydrate-active enzymes of one genome, by CAZy family (locus or protein name [GenBank protein]).
Glycoside Hydrolases (GH) in 47 proteins; GlycosylTransferases (GT) in 46 proteins; Carbohydrate Esterases (CE) in 6 proteins; Carbohydrate-Binding Modules (CBM) in 8 proteins

GH1
  G5C00_07945 [QID72151.1]
  G5C00_01420 [QID70961.1]
  G5C00_09005 [QID72350.1]
GH2
  G5C00_10415 (EbgA) [QID72601.1]
  G5C00_01695 (UidA) [QID71012.1]
  G5C00_19380 [QID74207.1]
GH3
  G5C00_05250 (BglX) [QID71654.1]
  G5C00_23450 (NagZ) [QID74949.1]
GH4
  G5C00_13535 [QID73182.1]
  G5C00_15920 (MelA) [QID73605.1]
  G5C00_02855 [QID71227.1]
GH8
  G5C00_12640 (BcsZ) [QID73016.1]
GH13
  G5C00_03835 (AmyA) [QID71411.1]
  G5C00_12870 (MalS) [QID73059.1]
  G5C00_16535 (TreC) [QID73715.1]
GH23
  G5C00_07295 (MltF) [QID72040.1]
  G5C00_17580 (SltY) [QID73888.1]
  G5C00_09355 (MltC) [QID75276.1]
  G5C00_24155 (EmtA) [QID75083.1]
GH23+CBM50+CBM50
  G5C00_18705 (MltD) [QID74090.1]
GH24
  G5C00_23735 [QID75002.1]
  G5C00_04170 [QID71471.1]
  G5C00_24745 [QID75187.1]
  G5C00_02615 [QID71183.1]
GH25
  G5C00_05095 [QID71626.1]
GH31
  G5C00_21640 [QID74622.1]
  G5C00_14580 (YihQ) [QID73364.1]
  G5C00_13340 (YicI) [QID73149.1]
GH32
  G5C00_06335 [QID71863.1]
GH36
  G5C00_22805 [QID74837.1]
GH37
  G5C00_12580 (TreF) [QID73004.1]
  G5C00_24205 [QID75092.1]
GH63
  G5C00_10435 (YgjK) [QID72605.1]
GH73
  G5C00_23315 (FlgJ) [QID74922.1]
GH77
  G5C00_11965 (MalQ) [QID72894.1]
GH102
  G5C00_08480 (MltA) [QID72253.1]
GH103
  G5C00_07870 (MltB) [QID72138.1]
GH127
  G5C00_12945 [QID73074.1]
GH186
  G5C00_23155 (MdoG) [QID75396.1]
  G5C00_00790 [QID70850.1]
GHnc
  G5C00_12865 [QID73058.1]
  G5C00_08695 [QID72292.1]
  G5C00_23400 (YceG) [QID74939.1]
GT2
  G5C00_23160 (MdoH) [QID74892.1]
  G5C00_12650 (BcsA) [QID73018.1]
  G5C00_04880 (WcaE) [QID71587.1]
  G5C00_19460 [QID74221.1]
  G5C00_05860 (ArnC) [QID71770.1]
  G5C00_04750 [QID71563.1]
  G5C00_09770 [QID72482.1]
  G5C00_22730 (PgaC) [QID74826.1]
  G5C00_04900 (WcaA) [QID71591.1]
  G5C00_13105 (WaaH) [QID73104.1]
GT4
  G5C00_04855 (WcaI) [QID71583.1]
  G5C00_04825 (WcaL) [QID71577.1]
  G5C00_16800 (CapU) [QID73766.1]
  G5C00_04890 (WcaC) [QID71589.1]
  G5C00_13170 [QID73117.1]
  G5C00_04800 [QID71572.1]
GT5
  G5C00_12035 (GlgA) [QID72906.1]
GT6
  G5C00_04765 [QID71566.1]
GT8
  G5C00_13160 (WaaO) [QID73115.1]
  G5C00_13155 [QID73114.1]
  G5C00_13145 [QID73112.1]
GT9
  G5C00_13175 (RfaQ) [QID73118.1]
  G5C00_13125 (RfaF) [QID73108.1]
  G5C00_13130 (RfaC) [QID73109.1]
GT11
  G5C00_04745 [QID71562.1]
GT19
  G5C00_18555 (LpxB) [QID74066.1]
GT20
  G5C00_03675 (OtsA) [QID71383.1]
GT25
  G5C00_13140 [QID73111.1]
GT26
  G5C00_14150 (RffM) [QID73291.1]
GT28
  G5C00_18115 (MurG) [QID73982.1]
GT30
  G5C00_13180 (WaaA) [QID73119.1]
GT35
  G5C00_12030 (GlgP) [QID72905.1]
  G5C00_11970 (MalP) [QID72895.1]
GT45
  G5C00_09785 [QID72483.1]
GT51
  G5C00_18395 (MrcB) [QID74035.1]
  G5C00_07100 (PbpC) [QID72001.1]
  G5C00_11855 (MrcA) [QID72872.1]
  G5C00_11050 (MtgA) [QID72722.1]
GT56
  G5C00_14140 (RffT) [QID73289.1]
GT83
  G5C00_05875 (ArnT) [QID71773.1]
GT107+GT107
  G5C00_09755 [QID72479.1]
GT119
  G5C00_18110 (FtsW) [QID73981.1]
  G5C00_20720 (MrdB) [QID74459.1]
GT120
  G5C00_14145 (WzyE) [QID73290.1]
GT121
  G5C00_13135 [QID73110.1]
GTnc
  G5C00_20360 (NrfB) [QID74390.1]
CE4+GH153
  G5C00_22735 (PgaB) [QID74827.1]
CE8
  G5C00_21385 [QID74572.1]
CE9
  G5C00_20875 (NagA) [QID74482.1]
  G5C00_10700 (NagA) [QID72656.1]
CE11
  G5C00_18145 (LpxC) [QID73988.1]
CEnc
  G5C00_02850 (ChbG) [QID71226.1]
CBM34+GH13
  G5C00_19650 (MalZ) [QID74256.1]
CBM48+GH13
  G5C00_12050 (GlgB) [QID72909.1]
  G5C00_12045 (GlgX) [QID72908.1]
CBM50
  G5C00_03485 (MepM) [QID71348.1]
  G5C00_08820 [QID72316.1]
  G5C00_08115 (NlpD) [QID72184.1]
  G5C00_07680 (KbP) [QID72105.1]

The entry described above is Escherichia coli 190693.